# TRIM17
Organism: Homo sapiens
Evidence: text mining, prediction, high-throughput screens or automatic expansion of pathway diagrams; not curated as such by hand
Identifier: Q9Y577
Protein name: E3 ubiquitin-protein ligase TRIM17

Text-mined or predicted regulation:
NKX3-1 (Homeobox protein Nkx-3.1) induces transcription of TRIM17 [ExTRI; PMID 20559321]
Transcription factors without a cited paper, each regulates transcription of TRIM17: CEBPA, CTCF, ETS1, FOS, FOXA1, GATA3, HNF4A, TFAP2C, ZNF263 [PAZAR, DoRothEA confidence D]; ESR1, STAT1 [JASPAR, PAZAR, DoRothEA confidence C]